# Solute transport > carrier-mediated transport > VIT family > metal cation transporter (VIT)

Organism: Malus domestica
Source: MapMan bin assignment (PLAZA 5.0)

Genes assigned to this bin (4):
- MD13G1018700
- MD15G1227000
- MD16G1016500
- MD16G1016600

Identifier: 24.2.12.1
Parent bin: Solute transport > carrier-mediated transport > VIT family
